# Glyoxylate and dicarboxylate metabolism - Idiomarina loihiensis GSL 199
KEGG pathway ili00630
Organism: Idiomarina loihiensis GSL 199 (Prokaryotes > Bacteria > other Gammaproteobacteria > Idiomarina)
Projected from a reference pathway through KEGG orthologs, so not all of it need apply to this organism.
Class: Metabolism > Carbohydrate metabolism

[Glyoxylate cycle (module M00012, complete in this genome)]
1. Acetyl-CoA + Oxaloacetate <=> Citrate. Citrate + CoA <=> Acetyl-CoA + H2O + Oxaloacetate (R00351, EC 2.3.3.1, 2.3.3.5). Catalysed by citrate synthase: K734_07585; 2-methylcitrate synthase: K734_07165.
2. Citrate <=> cis-Aconitate. Citrate <=> cis-Aconitate + H2O (R01325, EC 4.2.1.3). Catalysed by aconitate hydratase 2 / 2-methylisocitrate dehydratase: K734_02340; aconitate hydratase A / 2-methylisocitrate dehydratase: K734_07710.
3. cis-Aconitate <=> Isocitrate. Isocitrate <=> cis-Aconitate + H2O (R01900, EC 4.2.1.3). Catalysed by aconitate hydratase 2 / 2-methylisocitrate dehydratase: K734_02340; aconitate hydratase A / 2-methylisocitrate dehydratase: K734_07710.
4. Isocitrate => Glyoxylate. Isocitrate <=> Succinate + Glyoxylate (R00479, EC 4.1.3.1). Catalysed by isocitrate/methylisocitrate lyase: K734_03045.
5. Acetyl-CoA + Glyoxylate <=> (S)-Malate. (S)-Malate + CoA <=> Acetyl-CoA + H2O + Glyoxylate (R00472, EC 2.3.3.9). Catalysed by malate synthase: K734_03050.
6. (S)-Malate <=> Oxaloacetate. (S)-Malate + NAD+ <=> Oxaloacetate + NADH + H+ (R00342, EC 1.1.1.37). Catalysed by malate dehydrogenase: K734_02360.

[Further reactions]
- Acetyl-CoA => Acetoacetyl-CoA. 2 Acetyl-CoA <=> CoA + Acetoacetyl-CoA (R00238, EC 2.3.1.9). Catalysed by acetyl-CoA C-acetyltransferase: K734_04380.
- 2-Phosphoglycolate => Glycolate. 2-Phosphoglycolate + H2O <=> Glycolate + Orthophosphate (R01334, EC 3.1.3.18). Catalysed by phosphoglycolate phosphatase: K734_06770.
- Hydrogen peroxide => Oxygen. 2 Hydrogen peroxide <=> Oxygen + 2 H2O (R00009, EC 1.11.1.6). Catalysed by catalase: K734_10330.
- Glycine => L-Serine. 5,10-Methylenetetrahydrofolate + Glycine + H2O <=> Tetrahydrofolate + L-Serine (R00945, EC 2.1.2.1). Catalysed by glycine hydroxymethyltransferase: K734_09425.
- Hydroxypyruvate => D-Glycerate. D-Glycerate + NAD+ <=> Hydroxypyruvate + NADH + H+ (R01388, EC 1.1.1.29). Catalysed by glycerate dehydrogenase: K734_07890.
- Glycine => Ammonia. Glycine + Tetrahydrofolate + NAD+ <=> 5,10-Methylenetetrahydrofolate + Ammonia + CO2 + NADH + H+ (R01221, EC 1.4.1.27). Catalysed by glycine cleavage system P protein (glycine dehydrogenase): K734_10540; dihydrolipoyl dehydrogenase: K734_02305; glycine cleavage system T protein (aminomethyltransferase): gcvT (K734_10550); glycine cleavage system H protein: K734_10545.
- Glycolate <=> Glyoxylate. Glycolate + NAD+ <=> Glyoxylate + NADH + H+ (R00717, EC 1.1.1.29). Catalysed by glycerate dehydrogenase: K734_07890.
- L-Glutamate => L-Glutamine. ATP + L-Glutamate + Ammonia <=> ADP + Orthophosphate + L-Glutamine (R00253, EC 6.3.1.2). Catalysed by glutamine synthetase: glnA (K734_12265).
- Acetate => Acetyl-CoA. ATP + Acetate + CoA <=> AMP + Diphosphate + Acetyl-CoA (R00235, EC 6.2.1.1). Catalysed by acetyl-CoA synthetase: K734_10105.

[Compounds on the reference map, across all species]
Oxygen; CO2; Ammonia; Pyruvate; Acetyl-CoA; L-Glutamate; 2-Oxoglutarate; Hydrogen peroxide; Acetate; Oxaloacetate; Glycine; Succinate; Glyoxylate; L-Aspartate; Formate; L-Glutamine; L-Serine; Succinyl-CoA; Propanoyl-CoA; Glycerone phosphate; Butanoyl-CoA; (S)-Malate; Citrate; Glycolate; Hydroxypyruvate; 3-Phospho-D-glycerate; Oxalate; D-Glycerate; Glycolaldehyde; Isocitrate; Oxalyl-CoA; Acetoacetyl-CoA; cis-Aconitate; meso-Tartaric acid; 2-Phospho-D-glycerate; (S)-Methylmalonyl-CoA; Formyl-CoA; Crotonoyl-CoA; Pentanoyl-CoA; (R,R)-Tartaric acid; Dihydroxyfumarate; 2-Phosphoglycolate; 4-Hydroxy-2-oxoglutarate; 2-Hydroxy-3-oxopropanoate; D-Ribulose 1,5-bisphosphate; (R)-Methylmalonyl-CoA; Ethylene glycol; Mesaconate; 3-Ethylmalate; 3-Oxalomalate; 3-Propylmalate; Formyl phosphate; 2-Hydroxy-3-oxoadipate; 2-Hydroxy-3-oxosuccinate; trans-2,3-Epoxysuccinate; (R)-3-Hydroxybutanoyl-CoA; L-threo-3-Methylaspartate; L-Malyl-CoA; Iminoaspartate; L-erythro-3-Methylmalyl-CoA; 2-Methylfumaryl-CoA; N-Formylderivatives; (2S)-Ethylmalonyl-CoA; (2S)-Methylsuccinyl-CoA; D-erythro-3-Hydroxyaspartate; (2R)-Ethylmalonyl-CoA; D-Ribulose 1-phosphate

[Modules complete in this genome]
- Glyoxylate cycle (M00012)
- Glycine cleavage system (M00621)

[Related pathways]
- Glycolysis / Gluconeogenesis; Citrate cycle (TCA cycle); Pentose phosphate pathway; Ascorbate and aldarate metabolism; Fatty acid degradation; Purine metabolism; Alanine, aspartate and glutamate metabolism; Glycine, serine and threonine metabolism; Cysteine and methionine metabolism; Pyruvate metabolism; Carbon fixation by Calvin cycle; Vitamin B6 metabolism; Nitrogen metabolism
